Phenylpropanoid biosynthesis in Burkholderia thailandensis (strain E264 / ATCC 700388 / DSM 13276 / CIP 106301)
Subsystem of Path2Models BMID000000141841, a genome-scale metabolic model of Burkholderia thailandensis (strain E264 / ATCC 700388 / DSM 13276 / CIP 106301). It holds 7 reactions and 4 genes.
The model assigns no subsystems; reactions are grouped by the KEGG pathway of their KEGG reaction, so a group may be only a fragment of its pathway. Arrows are two-way because the pipeline did not curate directions.

1. Donor:hydrogen-peroxide oxidoreductase (MNXR15520_i), EC 1.11.1.21, 1.11.1.7
   4-hydroxycinnamyl alcohol <=> p-hydroxyphenyl lignin  (intracellular)
   Genes: katG [BTH_I1282]

2. Donor:hydrogen-peroxide oxidoreductase (MNXR15083_i), EC 1.11.1.21, 1.11.1.7
   coniferol <=> guaiacyl lignin  (intracellular)
   Genes: katG [BTH_I1282]

3. Donor:hydrogen-peroxide oxidoreductase (MNXR35951_i), EC 1.11.1.21, 1.11.1.7
   sinapyl alcohol <=> syringal lignin  (intracellular)
   Genes: katG [BTH_I1282]

4. beta-D-Glucosyl-2-coumarinate glucohydrolase (MNXR942_i), EC 3.2.1.21
   H2O + cis-beta-D-glucosyl-2-hydroxycinnamate <=> cis-2-coumarate + D-glucopyranose  (intracellular)
   Genes: BTH_RS03770 [BTH_II0723]

5. R04999 (MNXR15869_i)
   H2O + coumarin <=> H(+) + cis-2-coumarate  (intracellular)

6. Coniferyl aldehyde:NADP oxidoreductase (MNXR6970_i), EC 1.2.1.68
   H2O + NADP(+) + coniferyl aldehyde <=> 2 H(+) + ferulate + NADPH  (intracellular)
   Genes: MetaCyc_GJMY_192_MONOMER

7. Ferulate:CoA ligase (AMP-forming) (MNXR2251_i), EC 6.2.1.12, 6.2.1.34
   diphosphate(3-) + AMP + feruloyl-CoA <=> CoA + ATP + ferulate  (intracellular)
   Genes: MetaCyc_GJMY_3299_MONOMER